A KEGG organism pathway
Organism: Bdellovibrio bacteriovorus Tiberius (Prokaryotes > Bacteria > Bdellovibrionota > Bdellovibrio)
Projected from a reference pathway through KEGG orthologs, so not all of it need apply to this organism.

## Reaction sequence 1 (genes listed for only part of it)
1. Phosphoenolpyruvate + D-Erythrose 4-phosphate => 2-Dehydro-3-deoxy-D-arabino-heptonate 7-phosphate. Phosphoenolpyruvate + D-Erythrose 4-phosphate + H2O <=> 2-Dehydro-3-deoxy-D-arabino-heptonate 7-phosphate + Orthophosphate (R01826, EC 2.5.1.54). Catalysed by 3-deoxy-7-phosphoheptulonate synthase: aroAG (Bdt_3395).
2. 2-Dehydro-3-deoxy-D-arabino-heptonate 7-phosphate => 3-Dehydroquinate. 2-Dehydro-3-deoxy-D-arabino-heptonate 7-phosphate <=> 3-Dehydroquinate + Orthophosphate (R03083, EC 4.2.3.4). Catalysed by 3-dehydroquinate synthase: Bdt_3403.
3. 3-Dehydroquinate <=> 3-Dehydroshikimate. Reaction R03084. No gene is listed for this step.
4. 3-Dehydroshikimate <=> Shikimate. Shikimate + NADP+ <=> 3-Dehydroshikimate + NADPH + H+ (R02413, EC 1.1.1.25). Catalysed by shikimate dehydrogenase: aroE (Bdt_1497).
5. Shikimate => Shikimate 3-phosphate. Reaction R02412. No gene is listed for this step.
6. Shikimate 3-phosphate <=> 5-O-(1-Carboxyvinyl)-3-phosphoshikimate. Phosphoenolpyruvate + Shikimate 3-phosphate <=> Orthophosphate + 5-O-(1-Carboxyvinyl)-3-phosphoshikimate (R03460, EC 2.5.1.19). Catalysed by 3-phosphoshikimate 1-carboxyvinyltransferase: aroA (Bdt_3402).
7. 5-O-(1-Carboxyvinyl)-3-phosphoshikimate => Chorismate. 5-O-(1-Carboxyvinyl)-3-phosphoshikimate <=> Chorismate + Orthophosphate (R01714, EC 4.2.3.5). Catalysed by chorismate synthase: aroC (Bdt_3400).

## Further reactions
  Phenylpyruvate <=> L-Phenylalanine. L-Phenylalanine + 2-Oxoglutarate <=> Phenylpyruvate + L-Glutamate (R00694, EC 2.6.1.1, 2.6.1.9). Catalysed by aspartate aminotransferase: aspC (Bdt_0594); histidinol-phosphate aminotransferase: hisC (Bdt_1002).
  3-(4-Hydroxyphenyl)pyruvate <=> L-Tyrosine. L-Tyrosine + 2-Oxoglutarate <=> 3-(4-Hydroxyphenyl)pyruvate + L-Glutamate (R00734, EC 2.6.1.1, 2.6.1.9). Catalysed by aspartate aminotransferase: aspC; histidinol-phosphate aminotransferase: hisC.
  L-Phenylalanine => L-Tyrosine. Tetrahydrobiopterin + L-Phenylalanine + Oxygen <=> Dihydrobiopterin + L-Tyrosine + H2O (R01795, EC 1.14.16.1). Catalysed by phenylalanine-4-hydroxylase: phhA (Bdt_3444).

This pathway is Phenylalanine, tyrosine and tryptophan biosynthesis - Bdellovibrio bacteriovorus Tiberius.
KEGG pathway bbat00400
Class: Metabolism > Amino acid metabolism
